Glycolysis in Virgibacillus indicus

Class: Carbohydrate degradation. Proteins placed by automatic annotation (unreviewed entries).

Sub-pathway: D-glyceraldehyde 3-phosphate and glycerone phosphate from D-glucose
Step 2 of 4: glucose-6-phosphate isomerase (EC 5.3.1.9). Genes: pgi (CIL03_09625, A0A265N981)
  alpha-D-glucose 6-phosphate = beta-D-fructose 6-phosphate [RHEA:11816]
Step 3 of 4: 6-phosphofructokinase (EC 2.7.1.11). Genes: pfkA (CIL03_00955, A0A265ND56)
  beta-D-fructose 6-phosphate + ATP = beta-D-fructose 1,6-bisphosphate + ADP + H(+) [RHEA:16109]
Step 4 of 4: fructose-bisphosphate aldolase (EC 4.1.2.13). Genes: fda (CIL03_06690, A0A265NC49)
  beta-D-fructose 1,6-bisphosphate = D-glyceraldehyde 3-phosphate + dihydroxyacetone phosphate [RHEA:14729]

Sub-pathway: D-glyceraldehyde 3-phosphate from glycerone phosphate
Step 1 of 1: triose-phosphate isomerase (EC 5.3.1.1). Genes: tpiA (CIL03_10630, A0A265NBA3)
  D-glyceraldehyde 3-phosphate = dihydroxyacetone phosphate [RHEA:18585]

Sub-pathway: pyruvate from D-glyceraldehyde 3-phosphate
Step 2 of 5: phosphoglycerate kinase (EC 2.7.2.3). Genes: pgk (CIL03_10635, A0A265NAC2)
  (2R)-3-phosphoglycerate + ATP = (2R)-3-phospho-glyceroyl phosphate + ADP [RHEA:14801]
Step 3 of 5: phosphoglycerate mutase (2,3-diphosphoglycerate-dependent) (EC 5.4.2.11); phosphoglycerate mutase (2,3-diphosphoglycerate-independent) (EC 5.4.2.12). Genes: gpmI (CIL03_10625, A0A265N9R5)
  (2R)-2-phosphoglycerate = (2R)-3-phosphoglycerate [RHEA:15901]
Step 4 of 5: phosphopyruvate hydratase (EC 4.2.1.11). Genes: eno (CIL03_10620, A0A265N9N5)
  (2R)-2-phosphoglycerate = phosphoenolpyruvate + H2O [RHEA:10164]
Step 5 of 5: pyruvate kinase (EC 2.7.1.40). Genes: pyk (CIL03_00960, A0A265NCI1)
  pyruvate + ATP = phosphoenolpyruvate + ADP + H(+) [RHEA:18157]

Not placed at a step:
Other members. Genes: CIL03_12780 (A0A265N847)
